Intracellular auxin transport

Organism: Oryza meridionalis
Source: Plant Reactome R-OME-8868949; GO: obsolete auxin homeostasis (GO:0010252)

Inferred computationally, by protein orthology, from the curated rice pathway; names of forms and residue numbers follow that pathway's proteins.

Parent pathway: Auxin transport

Steps (the source gives no order):

Reaction 1: PIN LIKES mediated auxin transport from endoplasmic reticulum to cytosol
IAA [endoplasmic reticulum lumen] => IAA [cytosol]
Catalyst: PILS homolog auxin transporter [endoplasmic reticulum membrane], auxin transmembrane transporter activity
Where:
  IAA = indole-3-acetic acid
  PILS homolog auxin transporter = any of OMERI09G11560, OMERI06G14950, OMERI05G18460, OMERI09G14310, OMERI09G14340

Reaction 2: IAA transport from vacuolar lumen to cytoplasm: WAT1 mediated
IAA [plant-type vacuole lumen] => IAA [cytosol]
Catalyst: OMERI08G18530 [plant-type vacuole membrane], auxin transmembrane transporter activity

Members (6): OMERI05G18460, OMERI06G14950, OMERI08G18530, OMERI09G11560, OMERI09G14310, OMERI09G14340